A KEGG organism pathway
Organism: Salisediminibacterium beveridgei (Prokaryotes > Bacteria > Bacilli > Salisediminibacterium)
Genes are placed on KEGG's reference pathway by orthology. The organism may not use every step.

Reaction sequence 1
1) 5-Phospho-alpha-D-ribose 1-diphosphate + L-Glutamine => 5-Phosphoribosylamine. 5-Phosphoribosylamine + Diphosphate + L-Glutamate <=> L-Glutamine + 5-Phospho-alpha-D-ribose 1-diphosphate + H2O (R01072, EC 2.4.2.14). Catalysed by amidophosphoribosyltransferase: purF (BBEV_2624).
2) 5-Phosphoribosylamine => 5'-Phosphoribosylglycinamide. ATP + 5-Phosphoribosylamine + Glycine <=> ADP + Orthophosphate + 5'-Phosphoribosylglycinamide (R04144, EC 6.3.4.13). Catalysed by phosphoribosylamine---glycine ligase: purD (BBEV_2620).
3) 5'-Phosphoribosylglycinamide => 5'-Phosphoribosyl-N-formylglycinamide. 10-Formyltetrahydrofolate + 5'-Phosphoribosylglycinamide <=> Tetrahydrofolate + 5'-Phosphoribosyl-N-formylglycinamide (R04325, EC 2.1.2.2). Catalysed by phosphoribosylglycinamide formyltransferase 1: purN (BBEV_2622).
4) 5'-Phosphoribosyl-N-formylglycinamide => 2-(Formamido)-N1-(5'-phosphoribosyl)acetamidine. ATP + 5'-Phosphoribosyl-N-formylglycinamide + L-Glutamine + H2O <=> ADP + Orthophosphate + 2-(Formamido)-N1-(5'-phosphoribosyl)acetamidine + L-Glutamate (R04463, EC 6.3.5.3). Catalysed by phosphoribosylformylglycinamidine synthase subunit PurS: BBEV_2627; phosphoribosylformylglycinamidine synthase subunit PurQ / glutaminase: purQ (BBEV_2626); phosphoribosylformylglycinamidine synthase subunit PurL: purL (BBEV_2625).
5) 2-(Formamido)-N1-(5'-phosphoribosyl)acetamidine => Aminoimidazole ribotide. ATP + 2-(Formamido)-N1-(5'-phosphoribosyl)acetamidine <=> ADP + Orthophosphate + Aminoimidazole ribotide (R04208, EC 6.3.3.1). Catalysed by phosphoribosylformylglycinamidine cyclo-ligase: purM (BBEV_2623).
6) Aminoimidazole ribotide => 5-Carboxyamino-1-(5-phospho-D-ribosyl)imidazole. ATP + Aminoimidazole ribotide + HCO3- <=> ADP + Orthophosphate + 5-Carboxyamino-1-(5-phospho-D-ribosyl)imidazole (R07404, EC 6.3.4.18). Catalysed by 5-(carboxyamino)imidazole ribonucleotide synthase: purK (BBEV_2630).
7) 5-Carboxyamino-1-(5-phospho-D-ribosyl)imidazole <=> 1-(5-Phospho-D-ribosyl)-5-amino-4-imidazolecarboxylate (R07405, EC 5.4.99.18). Catalysed by 5-(carboxyamino)imidazole ribonucleotide mutase: purE (BBEV_2631).
8) 1-(5-Phospho-D-ribosyl)-5-amino-4-imidazolecarboxylate <=> 1-(5'-Phosphoribosyl)-5-amino-4-(N-succinocarboxamide)-imidazole. ATP + 1-(5-Phospho-D-ribosyl)-5-amino-4-imidazolecarboxylate + L-Aspartate <=> ADP + Orthophosphate + 1-(5'-Phosphoribosyl)-5-amino-4-(N-succinocarboxamide)-imidazole (R04591, EC 6.3.2.6). Catalysed by phosphoribosylaminoimidazole-succinocarboxamide synthase: purC (BBEV_2628).
9) 1-(5'-Phosphoribosyl)-5-amino-4-(N-succinocarboxamide)-imidazole <=> 1-(5'-Phosphoribosyl)-5-amino-4-imidazolecarboxamide. 1-(5'-Phosphoribosyl)-5-amino-4-(N-succinocarboxamide)-imidazole <=> Fumarate + 1-(5'-Phosphoribosyl)-5-amino-4-imidazolecarboxamide (R04559, EC 4.3.2.2). Catalysed by adenylosuccinate lyase: purB (BBEV_2629).
10) 1-(5'-Phosphoribosyl)-5-amino-4-imidazolecarboxamide => 1-(5'-Phosphoribosyl)-5-formamido-4-imidazolecarboxamide. 10-Formyltetrahydrofolate + 1-(5'-Phosphoribosyl)-5-amino-4-imidazolecarboxamide <=> Tetrahydrofolate + 1-(5'-Phosphoribosyl)-5-formamido-4-imidazolecarboxamide (R04560, EC 2.1.2.3). Catalysed by phosphoribosylaminoimidazolecarboxamide formyltransferase / IMP cyclohydrolase: purH (BBEV_2621).
11) 1-(5'-Phosphoribosyl)-5-formamido-4-imidazolecarboxamide <=> IMP. IMP + H2O <=> 1-(5'-Phosphoribosyl)-5-formamido-4-imidazolecarboxamide (R01127, EC 3.5.4.10). Catalysed by phosphoribosylaminoimidazolecarboxamide formyltransferase / IMP cyclohydrolase: purH.

Reaction sequence 2
1) IMP => Xanthosine 5'-phosphate. IMP + NAD+ + H2O <=> Xanthosine 5'-phosphate + NADH + H+ (R01130, EC 1.1.1.205). Catalysed by IMP dehydrogenase: guaB (BBEV_3371).
2) Xanthosine 5'-phosphate => GMP. ATP + Xanthosine 5'-phosphate + Ammonia <=> AMP + Diphosphate + GMP (R01230, EC 6.3.5.2). Catalysed by GMP synthase (glutamine-hydrolysing): guaA (BBEV_2642). Alternatively: ATP + Xanthosine 5'-phosphate + L-Glutamine + H2O <=> AMP + Diphosphate + GMP + L-Glutamate (R01231, EC 6.3.5.2). Catalysed by GMP synthase (glutamine-hydrolysing): guaA.
3) GMP <=> GDP. ATP + GMP <=> ADP + GDP (R00332, EC 2.7.4.8). Catalysed by guanylate kinase: gmk-1 (BBEV_1882), gmk-2 (BBEV_2401).
4) GDP <=> GTP. ATP + GDP <=> ADP + GTP (R00330, EC 2.7.4.6). Catalysed by nucleoside-diphosphate kinase: ndk (BBEV_1442).

Reaction sequence 3
1) IMP => N6-(1,2-Dicarboxyethyl)-AMP. GTP + IMP + L-Aspartate <=> GDP + Orthophosphate + N6-(1,2-Dicarboxyethyl)-AMP (R01135, EC 6.3.4.4). Catalysed by adenylosuccinate synthase: purA (BBEV_0027).
2) N6-(1,2-Dicarboxyethyl)-AMP => AMP. N6-(1,2-Dicarboxyethyl)-AMP <=> Fumarate + AMP (R01083, EC 4.3.2.2). Catalysed by adenylosuccinate lyase: purB.
3) AMP <=> ADP. ATP + AMP <=> 2 ADP (R00127, EC 2.7.4.3). Catalysed by adenylate kinase: adk (BBEV_3225).
4) ADP <=> ATP. ATP + NDP <=> ADP + Nucleoside triphosphate (R00331, EC 2.7.4.6). Catalysed by nucleoside-diphosphate kinase: ndk.

Reaction sequence 4
1) ADP => dADP. dADP + Thioredoxin disulfide + H2O <=> Thioredoxin + ADP (R02017, EC 1.17.4.1). Catalysed by ribonucleoside-diphosphate reductase alpha chain: nrdZ (BBEV_1292), nrdA (BBEV_3039); ribonucleoside-diphosphate reductase beta chain: nrdB (BBEV_3040).
2) dADP <=> dATP. ATP + dADP <=> ADP + dATP (R01137, EC 2.7.4.6). Catalysed by nucleoside-diphosphate kinase: ndk.
3) New starting compound: GDP => dGDP. dGDP + Thioredoxin disulfide + H2O <=> GDP + Thioredoxin (R02019, EC 1.17.4.1). Catalysed by ribonucleoside-diphosphate reductase alpha chain: nrdZ, nrdA; ribonucleoside-diphosphate reductase beta chain: nrdB.
4) dGDP <=> dGTP. ATP + dGDP <=> ADP + dGTP (R01857, EC 2.7.4.6). Catalysed by nucleoside-diphosphate kinase: ndk.
5) New starting compound: CDP => dCDP. dCDP + Thioredoxin disulfide + H2O <=> Thioredoxin + CDP (R02024, EC 1.17.4.1). Catalysed by ribonucleoside-diphosphate reductase alpha chain: nrdZ, nrdA; ribonucleoside-diphosphate reductase beta chain: nrdB.
6) dCDP => dCTP. ATP + dCDP <=> ADP + dCTP (R02326, EC 2.7.4.6). Catalysed by nucleoside-diphosphate kinase: ndk.
7) New starting compound: UDP => dUDP. dUDP + Thioredoxin disulfide + H2O <=> Thioredoxin + UDP (R02018, EC 1.17.4.1). Catalysed by ribonucleoside-diphosphate reductase alpha chain: nrdZ, nrdA; ribonucleoside-diphosphate reductase beta chain: nrdB.
8) dUDP => dUTP. ATP + dUDP <=> ADP + dUTP (R02331, EC 2.7.4.6). Catalysed by nucleoside-diphosphate kinase: ndk.

Reaction sequence 5 (genes listed for only part of it)
1) AMP => IMP. Reaction R00181. No gene is listed for this step.
2) IMP => Inosine. IMP + H2O <=> Inosine + Orthophosphate (R01126, EC 3.1.3.5). Catalysed by 5'-nucleotidase: BBEV_0626; 5'-nucleotidase / UDP-sugar diphosphatase: yfkN (BBEV_0320).
3) From the substrate of step 1: AMP => Adenosine. AMP + H2O <=> Adenosine + Orthophosphate (R00183, EC 3.1.3.5). Catalysed by 5'-nucleotidase: BBEV_0626; 5'-nucleotidase / UDP-sugar diphosphatase: yfkN.
4) Adenosine => Inosine. Adenosine + H2O <=> Inosine + Ammonia (R01560, EC 3.5.4.4). Catalysed by purine-nucleoside/S-methyl-5'-thioadenosine phosphorylase / adenosine deaminase: BBEV_1051.
5) Inosine <=> Hypoxanthine. Inosine + Orthophosphate <=> Hypoxanthine + alpha-D-Ribose 1-phosphate (R01863, EC 2.4.2.1). Catalysed by purine-nucleoside phosphorylase: punA (BBEV_1377); purine-nucleoside phosphorylase: deoD (BBEV_1175); purine-nucleoside/S-methyl-5'-thioadenosine phosphorylase / adenosine deaminase: BBEV_1051.
6) Hypoxanthine => Xanthine. Hypoxanthine + NAD+ + H2O <=> Xanthine + NADH + H+ (R01768, EC 1.17.1.4). Catalysed by xanthine dehydrogenase molybdenum-binding subunit: pucD (BBEV_2695).
7) Xanthine => Urate. Xanthine + NAD+ + H2O <=> Urate + NADH + H+ (R02103, EC 1.17.1.4). Catalysed by xanthine dehydrogenase molybdenum-binding subunit: pucD.

Reaction sequence 6 (genes listed for only part of it)
1) Xanthine => Urate. Reaction R02103 (pucD), as in step 7 of reaction sequence 5.
2) Urate => 5-Hydroxyisourate. Urate + Oxygen + H2O <=> 5-Hydroxyisourate + Hydrogen peroxide (R02106, EC 1.7.3.3). Catalysed by urate oxidase / 2-oxo-4-hydroxy-4-carboxy-5-ureidoimidazoline decarboxylase: uao (BBEV_2689).
3) 5-Hydroxyisourate => 5-Hydroxy-2-oxo-4-ureido-2,5-dihydro-1H-imidazole-5-carboxylate. 5-Hydroxyisourate + H2O <=> 5-Hydroxy-2-oxo-4-ureido-2,5-dihydro-1H-imidazole-5-carboxylate (R06601, EC 3.5.2.17). Catalysed by 5-hydroxyisourate hydrolase: BBEV_2688.
4) 5-Hydroxy-2-oxo-4-ureido-2,5-dihydro-1H-imidazole-5-carboxylate => (S)-Allantoin. 5-Hydroxy-2-oxo-4-ureido-2,5-dihydro-1H-imidazole-5-carboxylate <=> (S)-Allantoin + CO2 (R06604, EC 4.1.1.97). Catalysed by 2-oxo-4-hydroxy-4-carboxy-5-ureidoimidazoline decarboxylase: BBEV_2690; urate oxidase / 2-oxo-4-hydroxy-4-carboxy-5-ureidoimidazoline decarboxylase: uao.
5) (S)-Allantoin <=> Allantoate. (S)-Allantoin + H2O <=> Allantoate (R02425, EC 3.5.2.5). Catalysed by allantoinase: allB (BBEV_2697).
6) Allantoate <=> Urea. Reaction R02422. No gene is listed for this step.

Reaction sequence 7 (genes listed for only part of it)
1) GMP => Guanosine. GMP + H2O <=> Guanosine + Orthophosphate (R01227, EC 3.1.3.5). Catalysed by 5'-nucleotidase: BBEV_0626; 5'-nucleotidase / UDP-sugar diphosphatase: yfkN.
2) Guanosine <=> Guanine. Guanosine + Orthophosphate <=> Guanine + alpha-D-Ribose 1-phosphate (R02147, EC 2.4.2.1). Catalysed by purine-nucleoside phosphorylase: punA; purine-nucleoside phosphorylase: deoD; purine-nucleoside/S-methyl-5'-thioadenosine phosphorylase / adenosine deaminase: BBEV_1051.
3) Guanine => Xanthine. Reaction R01676. No gene is listed for this step.
4) Xanthine => Urate. Reaction R02103 (pucD), as in step 7 of reaction sequence 5.

Further reactions
D-Ribose 5-phosphate => 5-Phospho-alpha-D-ribose 1-diphosphate. ATP + D-Ribose 5-phosphate <=> AMP + 5-Phospho-alpha-D-ribose 1-diphosphate (R01049, EC 2.7.6.1). Catalysed by ribose-phosphate pyrophosphokinase: prs-1 (BBEV_1595), prs-2 (BBEV_3325).
1-(5'-Phosphoribosyl)-5-amino-4-imidazolecarboxamide <=> 5-Amino-4-imidazolecarboxyamide. 1-(5'-Phosphoribosyl)-5-amino-4-imidazolecarboxamide + Diphosphate <=> 5-Amino-4-imidazolecarboxyamide + 5-Phospho-alpha-D-ribose 1-diphosphate (R04378, EC 2.4.2.7). Catalysed by adenine phosphoribosyltransferase: apt (BBEV_1117).
Adenine => Hypoxanthine. Adenine + H2O <=> Hypoxanthine + Ammonia (R01244, EC 3.5.4.2). Catalysed by adenine deaminase: ade-1 (BBEV_2379), ade-2 (BBEV_2604).
Hypoxanthine => IMP. IMP + Diphosphate <=> Hypoxanthine + 5-Phospho-alpha-D-ribose 1-diphosphate (R01132, EC 2.4.2.8). Catalysed by hypoxanthine phosphoribosyltransferase: tilS_hprT (BBEV_3313), hpt (BBEV_2486).
Adenine <=> Deoxyadenosine. Deoxyadenosine + Orthophosphate <=> Adenine + 2-Deoxy-D-ribose 1-phosphate (R02557, EC 2.4.2.1). Catalysed by purine-nucleoside phosphorylase: punA; purine-nucleoside phosphorylase: deoD.
Deoxyadenosine => dAMP. ATP + Deoxyadenosine <=> ADP + dAMP (R02089, EC 2.7.1.76). Catalysed by deoxyadenosine/deoxycytidine kinase: dck (BBEV_1505).
dAMP <=> dADP. ATP + dAMP <=> ADP + dADP (R01547, EC 2.7.4.3). Catalysed by adenylate kinase: adk.
dAMP <=> Deoxyadenosine. dAMP + H2O <=> Deoxyadenosine + Orthophosphate (R02088, EC 3.1.3.5). Catalysed by 5'-nucleotidase: BBEV_0626; 5'-nucleotidase / UDP-sugar diphosphatase: yfkN.
Deoxyinosine <=> Hypoxanthine. Deoxyinosine + Orthophosphate <=> Hypoxanthine + 2-Deoxy-D-ribose 1-phosphate (R02748, EC 2.4.2.1). Catalysed by purine-nucleoside phosphorylase: punA; purine-nucleoside phosphorylase: deoD.
AMP <=> Adenine. AMP + Diphosphate <=> Adenine + 5-Phospho-alpha-D-ribose 1-diphosphate (R00190, EC 2.4.2.7). Catalysed by adenine phosphoribosyltransferase: apt.
Adenosine <=> Adenine. Adenosine + Orthophosphate <=> Adenine + alpha-D-Ribose 1-phosphate (R01561, EC 2.4.2.1). Catalysed by purine-nucleoside phosphorylase: punA; purine-nucleoside phosphorylase: deoD; purine-nucleoside/S-methyl-5'-thioadenosine phosphorylase / adenosine deaminase: BBEV_1051.
Xanthine => Xanthosine 5'-phosphate. Xanthosine 5'-phosphate + Diphosphate <=> Xanthine + 5-Phospho-alpha-D-ribose 1-diphosphate (R02142, EC 2.4.2.8). Catalysed by hypoxanthine phosphoribosyltransferase: tilS_hprT, hpt.
Xanthosine 5'-phosphate => Xanthosine. Xanthosine 5'-phosphate + H2O <=> Xanthosine + Orthophosphate (R02719, EC 3.1.3.5). Catalysed by 5'-nucleotidase: BBEV_0626; 5'-nucleotidase / UDP-sugar diphosphatase: yfkN.
Xanthosine <=> Xanthine. Xanthosine + Orthophosphate <=> Xanthine + alpha-D-Ribose 1-phosphate (R02297, EC 2.4.2.1). Catalysed by purine-nucleoside phosphorylase: punA; purine-nucleoside phosphorylase: deoD.
Allantoate => (S)-Ureidoglycine. Allantoate + H2O <=> (S)-Ureidoglycine + Ammonia + CO2 (R02423, EC 3.5.3.9). Catalysed by allantoate deiminase: amaB (BBEV_2687), BBEV_0386.
(S)-Ureidoglycine => Glycine + Oxalureate. (S)-Ureidoglycine + Glyoxylate <=> Glycine + Oxalureate (R10908, EC 2.6.1.112). Catalysed by (S)-ureidoglycine---glyoxylate transaminase: pucG (BBEV_2686).
ATP => 3',5'-Cyclic AMP. ATP <=> 3',5'-Cyclic AMP + Diphosphate (R00089, EC 4.6.1.1). Catalysed by adenylate cyclase: cyaB (BBEV_2658).
ATP => dATP. ATP + Formate <=> dATP + CO2 + H2O (R11634, EC 1.1.98.6). Catalysed by ribonucleoside-triphosphate reductase (formate): nrdD (BBEV_3042).
Guanine => GMP. GMP + Diphosphate <=> Guanine + 5-Phospho-alpha-D-ribose 1-diphosphate (R01229, EC 2.4.2.8). Catalysed by hypoxanthine phosphoribosyltransferase: tilS_hprT, hpt.
dGTP => dGMP. dGTP + H2O <=> dGMP + Diphosphate (R01855, EC 3.6.1.-). Catalysed by XTP/dITP diphosphohydrolase: BBEV_0954.
dGMP <=> Deoxyguanosine. dGMP + H2O <=> Deoxyguanosine + Orthophosphate (R01968, EC 3.1.3.5). Catalysed by 5'-nucleotidase: BBEV_0626; 5'-nucleotidase / UDP-sugar diphosphatase: yfkN.
Deoxyguanosine <=> dGMP. ATP + Deoxyguanosine <=> ADP + dGMP (R01967, EC 2.7.1.113). Catalysed by deoxyguanosine kinase: dgk (BBEV_1506).
dGMP <=> dGDP. ATP + dGMP <=> ADP + dGDP (R02090, EC 2.7.4.8). Catalysed by guanylate kinase: gmk-1, gmk-2.
N6-Succino-2-amino-2'-deoxyadenylate => dZMP. N6-Succino-2-amino-2'-deoxyadenylate <=> dZMP + Fumarate (R12851, EC 4.3.2.2). Catalysed by adenylosuccinate lyase: purB.
dZMP => dZDP. dZMP + ATP <=> dZDP + ADP (R12852, EC 2.7.4.8). Catalysed by guanylate kinase: gmk-1, gmk-2.
dZDP => dZTP. dZDP + ATP <=> dZTP + ADP (R12853, EC 2.7.4.6). Catalysed by nucleoside-diphosphate kinase: ndk.
Deoxyguanosine <=> Guanine. Deoxyguanosine + Orthophosphate <=> Guanine + 2-Deoxy-D-ribose 1-phosphate (R01969, EC 2.4.2.1). Catalysed by purine-nucleoside phosphorylase: punA; purine-nucleoside phosphorylase: deoD.
GTP => Guanosine 3'-diphosphate 5'-triphosphate. ATP + GTP <=> AMP + Guanosine 3'-diphosphate 5'-triphosphate (R00429, EC 2.7.6.5). Catalysed by GTP pyrophosphokinase: BBEV_2010, BBEV_2128.
Guanosine 3'-diphosphate 5'-triphosphate <=> Guanosine 3',5'-bis(diphosphate). Guanosine 3'-diphosphate 5'-triphosphate + H2O <=> Guanosine 3',5'-bis(diphosphate) + Orthophosphate (R03409, EC 3.6.1.11, 3.6.1.40). Catalysed by exopolyphosphatase / guanosine-5'-triphosphate,3'-diphosphate pyrophosphatase: ppx (BBEV_1246).
GTP => 3',5'-Cyclic GMP. GTP <=> 3',5'-Cyclic GMP + Diphosphate (R00434, EC 4.6.1.1). Catalysed by adenylate cyclase: cyaB.
GTP => dGTP. GTP + Formate <=> dGTP + CO2 + H2O (R11633, EC 1.1.98.6). Catalysed by ribonucleoside-triphosphate reductase (formate): nrdD.
IDP <=> ITP. ATP + IDP <=> ADP + ITP (R00722, EC 2.7.4.6). Catalysed by nucleoside-diphosphate kinase: ndk.
ITP => IMP. ITP + H2O <=> IMP + Diphosphate (R00720, EC 3.6.1.66). Catalysed by XTP/dITP diphosphohydrolase: BBEV_0954.
ADP-ribose => D-Ribose 5-phosphate. ADP-ribose + H2O <=> AMP + D-Ribose 5-phosphate (R01054, EC 3.6.1.13, 3.6.1.-). Catalysed by ADP-ribose diphosphatase: nudF (BBEV_1373).
alpha-D-Ribose 1-phosphate <=> D-Ribose 5-phosphate (R01057, EC 5.4.2.2, 5.4.2.7). Catalysed by phosphoglucomutase: pgcA (BBEV_1038); phosphopentomutase: deoB (BBEV_1376).
XTP => Xanthosine 5'-phosphate. XTP + H2O <=> Xanthosine 5'-phosphate + Diphosphate (R02720, EC 3.6.1.66). Catalysed by XTP/dITP diphosphohydrolase: BBEV_0954.
dIDP <=> dITP. ATP + dIDP <=> ADP + dITP (R03530, EC 2.7.4.6). Catalysed by nucleoside-diphosphate kinase: ndk.
dITP => 2'-Deoxyinosine 5'-phosphate. dITP + H2O <=> 2'-Deoxyinosine 5'-phosphate + Diphosphate (R03531, EC 3.6.1.66). Catalysed by XTP/dITP diphosphohydrolase: BBEV_0954.
2',3'-Cyclic AMP => 3'-AMP. 2',3'-Cyclic AMP + H2O <=> 3'-AMP (R03537, EC 3.1.4.16). Catalysed by 2',3'-cyclic-nucleotide 2'-phosphodiesterase / 3'-nucleotidase: BBEV_2708; 2',3'-cyclic-nucleotide 2'-phosphodiesterase: BBEV_1758.
3'-AMP => Adenosine. 3'-AMP + H2O <=> Adenosine + Orthophosphate (R01562, EC 3.1.3.6). Catalysed by 2',3'-cyclic-nucleotide 2'-phosphodiesterase / 3'-nucleotidase: BBEV_2708.
2',3'-Cyclic GMP => Guanosine 3'-phosphate. 2',3'-Cyclic GMP + H2O <=> Guanosine 3'-phosphate (R05135, EC 3.1.4.16). Catalysed by 2',3'-cyclic-nucleotide 2'-phosphodiesterase / 3'-nucleotidase: BBEV_2708; 2',3'-cyclic-nucleotide 2'-phosphodiesterase: BBEV_1758.
Guanosine 3'-phosphate => Guanosine. Guanosine 3'-phosphate + H2O <=> Guanosine + Orthophosphate (R02148, EC 3.1.3.6). Catalysed by 2',3'-cyclic-nucleotide 2'-phosphodiesterase / 3'-nucleotidase: BBEV_2708.

The pathway described above: Purine metabolism - Salisediminibacterium beveridgei
KEGG pathway bbev00230
Class: Metabolism > Nucleotide metabolism

Modules complete in this genome
De novo purine biosynthesis, PRPP + glutamine => IMP (M00048)
Adenine ribonucleotide biosynthesis, IMP => ADP,ATP (M00049)
Guanine ribonucleotide biosynthesis, IMP => GDP,GTP (M00050)
Deoxyribonucleotide biosynthesis, ADP/GDP/CDP/UDP => dATP/dGTP/dCTP/dUTP (M00053)
PRPP biosynthesis, ribose-5P => PRPP (M00005)
